Pathway: DNA replication - Lytechinus pictus (painted urchin)
KEGG pathway lpic03030
Organism: Lytechinus pictus (painted urchin) (Eukaryotes > Animals > other Deuterostomes > Echinoderms)
Genes are placed on KEGG's reference pathway by orthology. The organism may not use every step.
Class: Genetic Information Processing > Replication and repair

Genes:
  129282795: single-stranded DNA-binding protein, mitochondrial-like [K03111]
  129282989: single-stranded DNA-binding protein, mitochondrial-like [K03111]
  129254675: replication protein A 70 kDa DNA-binding subunit-like [K07466]
  129281175: proliferating cell nuclear antigen-like [K04802]
  129281644: proliferating cell nuclear antigen-like [K04802]
  129254511: flap endonuclease 1-like [K04799; EC 3.1.-.-]
  129269256: LOW QUALITY PROTEIN: DNA ligase 1-like [K10747; EC 6.5.1.1, 6.5.1.6, 6.5.1.7]
  129269260: DNA ligase 1-like isoform X1 [K10747; EC 6.5.1.1, 6.5.1.6, 6.5.1.7]
  129278970: DNA polymerase alpha catalytic subunit-like [K02320; EC 2.7.7.7]
  129264085: DNA polymerase alpha subunit B-like [K02321]
  129258988: DNA primase small subunit-like [K02684; EC 2.7.7.102]
  129259010: DNA primase small subunit-like [K02684; EC 2.7.7.102]
  129280072: DNA primase large subunit-like [K02685]
  129280073: DNA primase large subunit-like [K02685]
  129267923: LOW QUALITY PROTEIN: DNA polymerase delta catalytic subunit-like [K02327; EC 2.7.7.7]
  129268392: DNA polymerase delta catalytic subunit-like [K02327; EC 2.7.7.7]
  129269027: DNA polymerase delta subunit 2-like [K02328]
  129278515: DNA polymerase delta subunit 3-like [K03504]
  129279460: DNA polymerase delta subunit 3-like [K03504]
  129254391: DNA polymerase delta subunit 4-like [K03505]
  129266504: DNA polymerase epsilon catalytic subunit A-like [K02324; EC 2.7.7.7]
  129264794: LOW QUALITY PROTEIN: DNA polymerase epsilon subunit 2-like [K02325; EC 2.7.7.7]
  129264812: DNA polymerase epsilon subunit 2-like [K02325; EC 2.7.7.7]
  129277765: DNA polymerase epsilon subunit 3-like [K02326; EC 2.7.7.7]
  129277769: DNA polymerase epsilon subunit 3-like [K02326; EC 2.7.7.7]
  129271618: DNA polymerase epsilon subunit 4-like [K03506; EC 2.7.7.7]
  129256970: DNA replication licensing factor mcm2-like [K02540; EC 5.6.2.3]
  129262292: DNA replication licensing factor MCM3-like [K02541; EC 5.6.2.3]
  129262300: zygotic DNA replication licensing factor mcm3-like [K02541; EC 5.6.2.3]
  129254156: DNA replication licensing factor mcm4-A-like [K02212; EC 5.6.2.3]
  129265083: DNA replication licensing factor mcm5-like [K02209; EC 5.6.2.3]
  129257475: LOW QUALITY PROTEIN: zygotic DNA replication licensing factor mcm6-B-like [K02542; EC 5.6.2.3]
  129278777: DNA replication licensing factor mcm7-A-like [K02210; EC 5.6.2.3]
  129263522: replication protein A 32 kDa subunit-like [K10739]
  129267173: replication factor C subunit 1-like [K10754]
  129255027: replication factor C subunit 2-like [K10755]
  129279325: replication factor C subunit 4-like [K10755]
  129279331: replication factor C subunit 4-like [K10755]
  129254809: replication factor C subunit 5-like [K10756]
  129260653: replication factor C subunit 3-like [K10756]
  129272987: ribonuclease H2 subunit A-like [K10743; EC 3.1.26.4]
  129279387: ribonuclease H2 subunit B-like [K10744]
  129265477: ribonuclease H2 subunit C-like [K10745]
